Organism: Chenopodium quinoa
Source: MapMan bin assignment (MapMan store resource 546)

Genes assigned to this bin (3):
- aur62027525-ra
- aur62030221-ra
- aur62030223-ra

MapMan bin: Amino acid metabolism > amino acid degradation > arginine > urease accessory protein activities > urease accessory protein (ureG)
Identifier: 4.6.1.3.3
Parent bin: Amino acid metabolism > amino acid degradation > arginine > urease accessory protein activities
